Organism: Mycobacterium novum. Proteins placed by automatic annotation (unreviewed entries).

Sub-pathway: D-ribose 5-phosphate from beta-D-ribopyranose
Step 2 of 2: ribokinase (EC 2.7.1.15). Genes: rbsK (MNVM_04140, A0A7I7JHX3)
  D-ribose + ATP = D-ribose 5-phosphate + ADP + H(+) [RHEA:13697]

Pathway: D-ribose degradation (carbohydrate metabolism) in Mycobacterium novum.
